Organism: Sphingomonas melonis TY. Proteins placed by automatic annotation (unreviewed entries).

Member: cytochrome-c oxidase (EC 7.1.1.9). Genes: AVM11_11235 (A0A175XZZ7), AVM11_03110 (A0A175Y499)
  4 Fe(II)-[cytochrome c] + O2 + 8 H(+)(in) = 4 Fe(III)-[cytochrome c] + 2 H2O + 4 H(+)(out) [RHEA:11436]

Pathway: oxidative phosphorylation (energy metabolism) in Sphingomonas melonis TY.
